# Folate biosynthesis - Watersipora subatra (red ripple bryozoan)
KEGG pathway wsb00790
Organism: Watersipora subatra (red ripple bryozoan) (Eukaryotes > Animals > other Protostomes > Bryozoa)
Projected from a reference pathway through KEGG orthologs, so not all of it need apply to this organism.
Only part of this genome's gene assignments is listed here.
Class: Metabolism > Metabolism of cofactors and vitamins

Reactions
Dihydrobiopterin <=> Tetrahydrobiopterin. Dihydrobiopterin + NADH + H+ <=> Tetrahydrobiopterin + NAD+ (R01793, EC 1.5.1.34). Catalysed by dihydropteridine reductase: 137392897.
Dihydrobiopterin <=> Tetrahydrobiopterin. Dihydrobiopterin + NADPH + H+ <=> Tetrahydrobiopterin + NADP+ (R01794, EC 1.5.1.34). Catalysed by dihydropteridine reductase: 137392897.
